DUMP biosynthesis in Chlamydia poikilotherma

Class: Pyrimidine metabolism. Proteins placed by automatic annotation (unreviewed entries).

Sub-pathway: dUMP from dCTP (dUTP route)
Step 1 of 2: dCTP deaminase (EC 3.5.4.13). Genes: dcd (C834K_0429, A0A3B0PRT9)
  dCTP + H2O + H(+) = dUTP + NH4(+) [RHEA:22680]
Step 2 of 2: dUTP diphosphatase (EC 3.6.1.23). Genes: dut (C834K_0368, A0A3B0PS61)
  dUTP + H2O = dUMP + diphosphate + H(+) [RHEA:10248]
